L-methionine biosynthesis via salvage pathway in Microcebus murinus

Class: Amino-acid biosynthesis. Proteins placed by automatic annotation (unreviewed entries).

Sub-pathway: S-methyl-5-thio-alpha-D-ribose 1-phosphate from S-methyl-5'-thioadenosine (phosphorylase route)
Step 1 of 1: S-methyl-5'-thioadenosine phosphorylase (EC 2.4.2.28). Genes: MTAP (A0A8C5V6P6)
  S-methyl-5'-thioadenosine + phosphate = 5-(methylsulfanyl)-alpha-D-ribose 1-phosphate + adenine [RHEA:11852]

Sub-pathway: L-methionine from S-methyl-5-thio-alpha-D-ribose 1-phosphate
Step 1 of 6: S-methyl-5-thioribose-1-phosphate isomerase (EC 5.3.1.23). Genes: MRI1 (A0A8B7WW22)
  5-(methylsulfanyl)-alpha-D-ribose 1-phosphate = 5-(methylsulfanyl)-D-ribulose 1-phosphate [RHEA:19989]
Step 2 of 6: methylthioribulose 1-phosphate dehydratase (EC 4.2.1.109). Genes: APIP (A0A8C5UPS4)
  5-(methylsulfanyl)-D-ribulose 1-phosphate = 5-methylsulfanyl-2,3-dioxopentyl phosphate + H2O [RHEA:15549]
Step 5 of 6: acireductone dioxygenase (Ni(2+)-requiring) (EC 1.13.11.53); acireductone dioxygenase (Fe(2+)-requiring) (EC 1.13.11.54). Genes: ADI1 (A0A8C6EKY1)
  1,2-dihydroxy-5-(methylsulfanyl)pent-1-en-3-one + O2 = 3-(methylsulfanyl)propanoate + CO + formate + 2 H(+) [RHEA:14161]
  1,2-dihydroxy-5-(methylsulfanyl)pent-1-en-3-one + O2 = 4-methylsulfanyl-2-oxobutanoate + formate + 2 H(+) [RHEA:24504]
Step 5 of 6: acireductone dioxygenase (Fe(2+)-requiring) (EC 1.13.11.54); acireductone dioxygenase (Ni(2+)-requiring) (EC 1.13.11.53). Genes: ADI1 (A0A8C5XZ89)
  1,2-dihydroxy-5-(methylsulfanyl)pent-1-en-3-one + O2 = 4-methylsulfanyl-2-oxobutanoate + formate + 2 H(+) [RHEA:24504]
  1,2-dihydroxy-5-(methylsulfanyl)pent-1-en-3-one + O2 = 3-(methylsulfanyl)propanoate + CO + formate + 2 H(+) [RHEA:14161]
